p53 transcriptional gene network
Organism: Bos taurus. WikiPathways WP4963.
This pathway was inferred from Homo sapiens pathway WP4963.gpml (WP4963_r134604) with a 95.0% conversion rate.
Classified as: p53 signaling pathway

The mechanisms underlying p53 tumor-suppressor function as gleaned from mouse models of genetic disruption to p53, its regulators and its targets (Kaiser 2017).


Also drawn, without a connecting line: TP53I3; bta-mir-34a (MIR34A); AURKA; CDC25C; SCO2; TSC2; CDC25A; SLC2A1; GPX1; YWHAB-208; GADD45A; MIR34C; TNFRSF10B (LOC510798); FUCA1; GLS2; CDK2; SFN; CCNE1; FASLG; TNFRSF10D (LOC510798); TIGAR; CPT1C; BTG2; ZMAT3; TP53AIP1; TNF; APAF1; ACAD11; PTEN; TRAF4; BAX; CCNG1; RPRM; PERP (LOC101906045); ADORA2B; TP53INP1; ALDH4A1; DRAM1; PMAIP1; FAS; PIDD1; CDKN1A; SMR3B; SIVA1; BBC3; PML; SERPINE1; E2F7; SAT1; SLC7A11; LIF; NANOG; NOTCH1; bta-mir-145 (MIR145); SERPINB5; DDB2; MSH2; POLH; XRCC5; BIVM; POLK; MGMT; FANCC; ADGRB1; ICAM1; CCL2; RRM2B; MLH1; XPC; CX3CL1; THBS1; DDIT4; PCNA; ISG15; NCF2

Genes and proteins (93): RPTOR, MIR34A, AKT1S1, E2F7, PRKAA2, APAF1, SFN, MTOR, CDK2, FASLG, PCNA, TP53I3, AURKA, SCO2, PRKAG3, DDIT4, MLST8, LOC510798, PRKAA1, PRKAG2, TNF, CDC25C, CDC25A, DEPTOR, CCNE1, PRKAG1, TSC2, MIR34C, BAX, FAS, PMAIP1, TRAF4, LOC101906045, PIDD1, BBC3, SIVA1, BTG2, CCNG1, CDKN1A, GADD45A, MIR34B, SMR3B, RPRM, ZMAT3, SERPINE1, PML, DDB2, BIVM, FANCC, XRCC5, MGMT, MLH1, MSH2, POLH, POLK, RRM2B, XPC, SAT1, SLC7A11, GLS2, MIR200C, SERPINB5, LIF, MIR145, NANOG, NOTCH1, ACAD11, ADORA2B, ALDH4A1, CPT1C, DRAM1, FUCA1, SLC2A1, GPX1, PRKAB1, PRKAB2, PTEN, SESN1, SESN2, TIGAR, TP53INP1, ULK1, ULK2, ADGRB1, CX3CL1, ICAM1, IRF5, IRF9, ISG15, CCL2, NCF2, THBS1, ULBP17

Linked pathways: p53 transcriptional regulation; Apoptosis; Autophagy; Cell cycle arrest; Senescence; DNA repair; Ferroptosis; Metabolism; Stem cell function; TME; Invasion / metastasis
Diagram labels: AMPK; mTORC1
Notes on components:
- TP53INP1: mouse ortholog: Trp53inp1
References:
- Levine AJ (2020) p53: 800million years of evolutionand 40 years of discovery. Nat Rev Cancer. PMID 32404993
- Kaiser AM et al. (2018) Deconstructing networks of p53-mediated tumor suppression in vivo. Cell Death Differ. PMID 29099489
- Hernández Borrero LJ et al. (2021) Tumor suppressor p53: Biology, signaling pathways, and therapeutic targeting. Biochim Biophys Acta Rev Cancer. PMID 33932560